Lipopolysaccharide biosynthesis in Pseudomonas cerasi

Class: Bacterial outer membrane biogenesis. Proteins placed by automatic annotation (unreviewed entries).

Member: 3-deoxy-8-phosphooctulonate synthase (EC 2.5.1.55). Genes: kdsA (PL963_01361, A0A193SLP2)
  D-arabinose 5-phosphate + phosphoenolpyruvate + H2O = 3-deoxy-alpha-D-manno-2-octulosonate-8-phosphate + phosphate [RHEA:14053]
Member: UDP-4-amino-4-deoxy-L-arabinose formyltransferase (EC 2.1.2.13); UDP-glucuronic acid oxidase (UDP-4-keto-hexauronic acid decarboxylating) (EC 1.1.1.305). Genes: arnA (PL963_02611, A0A193SS36)
  UDP-4-amino-4-deoxy-beta-L-arabinose + (6R)-10-formyltetrahydrofolate = UDP-4-deoxy-4-formamido-beta-L-arabinose + (6S)-5,6,7,8-tetrahydrofolate + H(+) [RHEA:24706]
  UDP-alpha-D-glucuronate + NAD(+) = UDP-beta-L-threo-pentopyranos-4-ulose + CO2 + NADH [RHEA:24702]
Member: UDP-4-amino-4-deoxy-L-arabinose aminotransferase (EC 2.6.1.87). Genes: arnB (PL963_02613, A0A193SPL8)
  UDP-4-amino-4-deoxy-beta-L-arabinose + 2-oxoglutarate = UDP-beta-L-threo-pentopyranos-4-ulose + L-glutamate [RHEA:24710]
Member: undecaprenyl-phosphate 4-deoxy-4-formamido-L-arabinose transferase (EC 2.4.2.53). Genes: arnC (PL963_02612, A0A193SQA0)
  UDP-4-deoxy-4-formamido-beta-L-arabinose + di-trans,octa-cis-undecaprenyl phosphate = 4-deoxy-4-formamido-alpha-L-arabinopyranosyl di-trans,octa-cis-undecaprenyl phosphate + UDP [RHEA:27722]
Member: 4-deoxy-4-formamido-L-arabinose-phosphoundecaprenol deformylase (EC 3.5.1.n3). Genes: arnD (PL963_02610, A0A193SPB6)
  4-deoxy-4-formamido-alpha-L-arabinopyranosyl di-trans,octa-cis-undecaprenyl phosphate + H2O = 4-amino-4-deoxy-alpha-L-arabinopyranosyl di-trans,octa-cis-undecaprenyl phosphate + formate [RHEA:27734]
Member: Kdo2-lipid IVA acyltransferase (EC 2.3.1.241). Genes: htrB (PL963_01512, A0A193SNY9)
  an alpha-Kdo-(2->4)-alpha-Kdo-(2->6)-lipid IVA + a fatty acyl-[ACP] = an alpha-Kdo-(2->4)-alpha-Kdo-(2->6)-(acyl)-lipid IVA + holo-[ACP] [RHEA:69396]
Other members. Genes: arnE (PL963_02608, A0A193SPL3)
